A KEGG organism pathway
Organism: Azospirillum sp. TSH100 (Prokaryotes > Bacteria > Alphaproteobacteria > Azospirillum)
Projected from a reference pathway through KEGG orthologs, so not all of it need apply to this organism.

[Reaction sequence 1]
(1) L-Aspartate => 4-Phospho-L-aspartate. ATP + L-Aspartate <=> ADP + 4-Phospho-L-aspartate (R00480, EC 2.7.2.4). Catalysed by aspartate kinase: E6C72_05015.
(2) 4-Phospho-L-aspartate => L-Aspartate 4-semialdehyde. L-Aspartate 4-semialdehyde + Orthophosphate + NADP+ <=> 4-Phospho-L-aspartate + NADPH + H+ (R02291, EC 1.2.1.11). Catalysed by aspartate-semialdehyde dehydrogenase: E6C72_01960, E6C72_10305.
(3) L-Aspartate 4-semialdehyde => (2S,4S)-4-Hydroxy-2,3,4,5-tetrahydrodipicolinate. L-Aspartate 4-semialdehyde + Pyruvate <=> (2S,4S)-4-Hydroxy-2,3,4,5-tetrahydrodipicolinate + H2O (R10147, EC 4.3.3.7). Catalysed by 4-hydroxy-tetrahydrodipicolinate synthase: E6C72_10170, E6C72_14625, E6C72_18345, E6C72_22915, E6C72_24695.
(4) (2S,4S)-4-Hydroxy-2,3,4,5-tetrahydrodipicolinate => 2,3,4,5-Tetrahydrodipicolinate. 2,3,4,5-Tetrahydrodipicolinate + NAD+ + H2O <=> (2S,4S)-4-Hydroxy-2,3,4,5-tetrahydrodipicolinate + NADH + H+ (R04198, EC 1.17.1.8). Catalysed by 4-hydroxy-tetrahydrodipicolinate reductase: E6C72_26435. Alternatively: 2,3,4,5-Tetrahydrodipicolinate + NADP+ + H2O <=> (2S,4S)-4-Hydroxy-2,3,4,5-tetrahydrodipicolinate + NADPH + H+ (R04199, EC 1.17.1.8). Catalysed by 4-hydroxy-tetrahydrodipicolinate reductase: E6C72_26435.
(5) 2,3,4,5-Tetrahydrodipicolinate => N-Succinyl-2-L-amino-6-oxoheptanedioate. Succinyl-CoA + 2,3,4,5-Tetrahydrodipicolinate + H2O <=> CoA + N-Succinyl-2-L-amino-6-oxoheptanedioate (R04365, EC 2.3.1.117). Catalysed by 2,3,4,5-tetrahydropyridine-2,6-dicarboxylate N-succinyltransferase: dapD (E6C72_06490).
(6) N-Succinyl-2-L-amino-6-oxoheptanedioate <=> N-Succinyl-LL-2,6-diaminoheptanedioate. N-Succinyl-LL-2,6-diaminoheptanedioate + 2-Oxoglutarate <=> N-Succinyl-2-L-amino-6-oxoheptanedioate + L-Glutamate (R04475, EC 2.6.1.17). Catalysed by acetylornithine/N-succinyldiaminopimelate aminotransferase: E6C72_02855; N-succinyldiaminopimelate aminotransferase: E6C72_19550.
(7) N-Succinyl-LL-2,6-diaminoheptanedioate => LL-2,6-Diaminoheptanedioate. N-Succinyl-LL-2,6-diaminoheptanedioate + H2O <=> Succinate + LL-2,6-Diaminoheptanedioate (R02734, EC 3.5.1.18). Catalysed by succinyl-diaminopimelate desuccinylase: dapE (E6C72_06485), E6C72_16230, E6C72_29950.
(8) LL-2,6-Diaminoheptanedioate <=> meso-2,6-Diaminoheptanedioate (R02735, EC 5.1.1.7). Catalysed by diaminopimelate epimerase: E6C72_07905.
(9) meso-2,6-Diaminoheptanedioate => L-Lysine. meso-2,6-Diaminoheptanedioate <=> L-Lysine + CO2 (R00451, EC 4.1.1.20). Catalysed by diaminopimelate decarboxylase: lysA (E6C72_28050).

[Further reactions]
  meso-2,6-Diaminoheptanedioate => UDP-N-acetylmuramoyl-L-alanyl-gamma-D-glutamyl-meso-2,6-diaminopimelate. ATP + UDP-N-acetylmuramoyl-L-alanyl-D-glutamate + meso-2,6-Diaminoheptanedioate <=> ADP + Orthophosphate + UDP-N-acetylmuramoyl-L-alanyl-gamma-D-glutamyl-meso-2,6-diaminopimelate (R02788, EC 6.3.2.13). Catalysed by UDP-N-acetylmuramoyl-L-alanyl-D-glutamate--2,6-diaminopimelate ligase: E6C72_00335.
  UDP-N-acetylmuramoyl-L-alanyl-gamma-D-glutamyl-meso-2,6-diaminopimelate => UDP-N-acetylmuramoyl-L-alanyl-D-glutamyl-6-carboxy-L-lysyl-D-alanyl-D-alanine. ATP + UDP-N-acetylmuramoyl-L-alanyl-gamma-D-glutamyl-meso-2,6-diaminopimelate + D-Alanyl-D-alanine <=> ADP + Orthophosphate + UDP-N-acetylmuramoyl-L-alanyl-D-glutamyl-6-carboxy-L-lysyl-D-alanyl-D-alanine (R04617, EC 6.3.2.10). Catalysed by UDP-N-acetylmuramoyl-tripeptide--D-alanyl-D-alanine ligase: E6C72_00340.
  L-Homoserine <=> L-Aspartate 4-semialdehyde. L-Homoserine + NAD+ <=> L-Aspartate 4-semialdehyde + NADH + H+ (R01773, EC 1.1.1.3). Catalysed by homoserine dehydrogenase: E6C72_08930.
  L-Homoserine <=> L-Aspartate 4-semialdehyde. L-Homoserine + NADP+ <=> L-Aspartate 4-semialdehyde + NADPH + H+ (R01775, EC 1.1.1.3). Catalysed by homoserine dehydrogenase: E6C72_08930.

Name of this pathway: Lysine biosynthesis - Azospirillum sp. TSH100
KEGG pathway azs00300
Class: Metabolism > Amino acid metabolism

[Modules complete in this genome]
  Lysine biosynthesis, succinyl-DAP pathway, aspartate => lysine (M00016)
